L-histidine biosynthesis in Salegentibacter mishustinae

Class: Amino-acid biosynthesis. Proteins placed by automatic annotation (unreviewed entries).

Sub-pathway: L-histidine from 5-phospho-alpha-D-ribose 1-diphosphate
Step 1 of 9: ATP phosphoribosyltransferase (EC 2.4.2.17). Genes: hisG (APR42_05330, A0A0Q9Z8S4)
  1-(5-phospho-beta-D-ribosyl)-ATP + diphosphate = 5-phospho-alpha-D-ribose 1-diphosphate + ATP [RHEA:18473]
Step 3 of 9: phosphoribosyl-AMP cyclohydrolase (EC 3.5.4.19); phosphoribosyl-ATP diphosphatase (EC 3.6.1.31). Genes: hisI (APR42_05365, A0A0Q9ZKC4)
  1-(5-phospho-beta-D-ribosyl)-5'-AMP + H2O = 1-(5-phospho-beta-D-ribosyl)-5-[(5-phospho-beta-D-ribosylamino)methylideneamino]imidazole-4-carboxamide [RHEA:20049]
  1-(5-phospho-beta-D-ribosyl)-ATP + H2O = 1-(5-phospho-beta-D-ribosyl)-5'-AMP + diphosphate + H(+) [RHEA:22828]
Step 4 of 9: 1-(5-phosphoribosyl)-5-[(5-phosphoribosylamino)methylideneamino]imidazole-4-carboxamide isomerase (EC 5.3.1.16). Genes: hisA (APR42_05355, A0A0Q9Z8R8)
  1-(5-phospho-beta-D-ribosyl)-5-[(5-phospho-beta-D-ribosylamino)methylideneamino]imidazole-4-carboxamide = 5-[(5-phospho-1-deoxy-D-ribulos-1-ylimino)methylamino]-1-(5-phospho-beta-D-ribosyl)imidazole-4-carboxamide [RHEA:15469]
Step 5 of 9: imidazole glycerol-phosphate synthase (EC 4.3.2.10). Genes: hisF (APR42_05360, A0A0Q9Z8Y7)
  5-[(5-phospho-1-deoxy-D-ribulos-1-ylimino)methylamino]-1-(5-phospho-beta-D-ribosyl)imidazole-4-carboxamide + L-glutamine = D-erythro-1-(imidazol-4-yl)glycerol 3-phosphate + 5-amino-1-(5-phospho-beta-D-ribosyl)imidazole-4-carboxamide + L-glutamate + H(+) [RHEA:24793]
Step 5 of 9: imidazole glycerol-phosphate synthase (EC 4.3.2.10); glutaminase (EC 3.5.1.2). Genes: hisH (APR42_05350, A0A0Q9Z8R9)
  5-[(5-phospho-1-deoxy-D-ribulos-1-ylimino)methylamino]-1-(5-phospho-beta-D-ribosyl)imidazole-4-carboxamide + L-glutamine = D-erythro-1-(imidazol-4-yl)glycerol 3-phosphate + 5-amino-1-(5-phospho-beta-D-ribosyl)imidazole-4-carboxamide + L-glutamate + H(+) [RHEA:24793]
  L-glutamine + H2O = L-glutamate + NH4(+) [RHEA:15889]
Step 6 of 9: imidazoleglycerol-phosphate dehydratase (EC 4.2.1.19); histidinol-phosphatase (EC 3.1.3.15). Genes: hisB (APR42_05345, A0A0Q9ZJ55)
  D-erythro-1-(imidazol-4-yl)glycerol 3-phosphate = 3-(imidazol-4-yl)-2-oxopropyl phosphate + H2O [RHEA:11040]
  L-histidinol phosphate + H2O = L-histidinol + phosphate [RHEA:14465]
Step 7 of 9: histidinol-phosphate transaminase (EC 2.6.1.9). Genes: hisC (APR42_05340, A0A0Q9Z8U8)
  L-histidinol phosphate + 2-oxoglutarate = 3-(imidazol-4-yl)-2-oxopropyl phosphate + L-glutamate [RHEA:23744]
Step 9 of 9: histidinol dehydrogenase (EC 1.1.1.23). Genes: hisD (APR42_05335, A0A0Q9Z8S0)
  L-histidinol + 2 NAD(+) + H2O = L-histidine + 2 NADH + 3 H(+) [RHEA:20641]
